MapMan bin: Protein modification > targeting peptide maturation > mitochondrion > IMP inner mitochondrial membrane signal peptidase heterodimer
Species: Setaria viridis
Database: MapMan bin assignment (PLAZA 5.0)
Identifier: 18.11.2.1
Parent bin: Protein modification > targeting peptide maturation > mitochondrion
Child terms with annotated genes: Protein modification > targeting peptide maturation > mitochondrion > IMP inner mitochondrial membrane signal peptidase heterodimer > component IMP1 (2); Protein modification > targeting peptide maturation > mitochondrion > IMP inner mitochondrial membrane signal peptidase heterodimer > component IMP2 (2)

Protein modification > targeting peptide maturation > mitochondrion > IMP inner mitochondrial membrane signal peptidase heterodimer > component IMP1 (2):
- LOC117862793 (mitochondrial ATP-independent inner membrane protease subunit 1a)
- LOC117866215 (mitochondrial ATP-independent inner membrane protease subunit 1a)

Protein modification > targeting peptide maturation > mitochondrion > IMP inner mitochondrial membrane signal peptidase heterodimer > component IMP2 (2):
LOC117837565 LOC117852992
